Tmem127
Organism: Rattus norvegicus (translated from human by orthology)
Evidence: text mining, prediction, high-throughput screens or automatic expansion of pathway diagrams; not curated as such by hand
Identifier: A0A8I6AS31

Text-mined or predicted regulation:
- Transcription factors without a cited paper, each regulates transcription of Tmem127: A0A8I5ZJF5 [ReMap, DoRothEA confidence D]; A0A8I5ZMQ8, E2f4, Egr1, Ets1, Fos, Foxa1, Hnf4a, Mitf, Tfap2c [PAZAR, DoRothEA confidence D]; Fosl2, Six5 [ENCODE-proximal]; Mnt [ARACNe-GTEx, ReMap, DoRothEA confidence C]